FMN biosynthesis in Laccaria amethystina LaAM-08-1

Class: Cofactor biosynthesis. Proteins placed by automatic annotation (unreviewed entries).

Other members. Genes: K443DRAFT_89671 (A0A0C9X2H8), K443DRAFT_672568 (A0A0C9YKI5)
